Organism: Mus musculus (translated from human by orthology)
Evidence: text mining, prediction, high-throughput screens or automatic expansion of pathway diagrams; not curated as such by hand

Text-mined or predicted regulation:
- [this gene product] ([this gene product]) induces transcription of [this gene product] [ExTRI; PMID 15383550, 19497851, 9819228]
- Dlx2 (Homeobox protein DLX-2) induces transcription of [this gene product] [GEREDB; PMID 11782417, 14769946]
- Dlx6 (Homeobox protein DLX-6) induces transcription of [this gene product] [ExTRI; PMID 18326838, 20702565]
- Dlx1 (Homeobox protein DLX-1) represses transcription of [this gene product] [GEREDB; PMID 14769946]
- E2f4 (Transcription factor E2F4) regulates transcription of [this gene product] [HTRIdb, PAZAR, DoRothEA confidence D; PMID 17531812]
- Elf4 (ETS-related transcription factor Elf-4) represses transcription of [this gene product] [GEREDB; PMID 17167770]
- Gli2 (Transcription activator GLI2) represses transcription of [this gene product] [TFactS, DoRothEA confidence D; PMID 14691458]
- Msx2 (Homeobox protein MSX-2) represses transcription of [this gene product] [GEREDB; PMID 15383550]
- Tp63 (Tumor protein 63) induces transcription of [this gene product] [ExTRI; PMID 18326838]
- Transcription factors without a cited paper, each regulates transcription of [this gene product]: Cebpa, Ctcf, Egr1, Ets1, Foxa1, Gata3, Hnf4a, Mitf, Prdm14, Spi1, Stat1, Tfap2c [PAZAR, DoRothEA confidence D]; Ctbp2, Suz12, Tcf12 [ENCODE-proximal]

Target: Dlx5
Identifier: P70396
Protein name: Homeobox protein DLX-5